FAD biosynthesis in Sphingopyxis fribergensis

Class: Cofactor biosynthesis. Proteins placed by automatic annotation (unreviewed entries).

Sub-pathway: FAD from FMN
Step 1 of 1: FAD synthase (EC 2.7.7.2); riboflavin kinase (EC 2.7.1.26). Genes: SKP52_19010 (A0A0A7PKT7)
  FMN + ATP + H(+) = FAD + diphosphate [RHEA:17237]
  riboflavin + ATP = FMN + ADP + H(+) [RHEA:14357]
